Organism: Lupinus albus
Source: MapMan bin assignment (PLAZA 5.0)

Genes assigned to this bin (2):
- Lalb_Chr14g0373851
- Lalb_Chr24g0395471

MapMan bin: RNA processing > pre-mRNA splicing > U2-type-intron-specific major spliceosome > U5 small nuclear ribonucleoprotein particle (snRNP) > protein factor (PRPF8/SUS2)
Identifier: 16.2.1.4.4
Parent bin: RNA processing > pre-mRNA splicing > U2-type-intron-specific major spliceosome > U5 small nuclear ribonucleoprotein particle (snRNP)
